MapMan bin: Vesicle trafficking > ER export trafficking > Coat protein II (COPII) coatomer machinery > coat protein complex > scaffolding component Sec31
Species: Davidia involucrata
Database: MapMan bin assignment (PLAZA 5.0)
Identifier: 22.1.1.1.2
Parent bin: Vesicle trafficking > ER export trafficking > Coat protein II (COPII) coatomer machinery > coat protein complex

Genes assigned to this bin (2):
- Dinv43400
- Dinv07425
